Organism: Linum usitatissimum
Source: FlaxCyc enzyme list, placed on PMN pathways by enzyme name (computationally predicted pathway/genome database)

Reaction steps:
1. CO2 + H2O <=> hydrogen carbonate + H+ (EC 4.2.1.1)
   enzyme: carbonic anhydrase, encoded by LUS10014205.G, LUS10042013.G, LUS10042030.G, LUS10020415.G, LUS10022235.G, LUS10030874.G, LUS10008780.G, LUS10030614.G, LUS10021356.G, LUS10009274.G, LUS10022710.G, LUS10014412.G, LUS10021455.G, LUS10021456.G, LUS10021454.G, LUS10031027.G, LUS10023915.G, LUS10016443.G, LUS10018017.G, LUS10018034.G, LUS10015833.G, LUS10015892.G, LUS10016106.G, LUS10016104.G, LUS10016105.G, LUS10017033.G
2. phosphoenolpyruvate + hydrogen carbonate => phosphate + oxaloacetate (EC 4.1.1.31)
   enzyme: phosphoenolpyruvate carboxylase, encoded by LUS10017651.G, LUS10017653.G, LUS10020701.G, LUS10033610.G, LUS10007779.G, LUS10000065.G, LUS10029837.G, LUS10035050.G, LUS10017886.G

Genes (35): LUS10014205.G, LUS10042013.G, LUS10042030.G, LUS10020415.G, LUS10022235.G, LUS10030874.G, LUS10008780.G, LUS10030614.G, LUS10021356.G, LUS10009274.G, LUS10022710.G, LUS10014412.G, LUS10021455.G, LUS10021456.G, LUS10021454.G, LUS10031027.G, LUS10023915.G, LUS10016443.G, LUS10018017.G, LUS10018034.G, LUS10015833.G, LUS10015892.G, LUS10016106.G, LUS10016104.G, LUS10016105.G, LUS10017033.G, LUS10017651.G, LUS10017653.G, LUS10020701.G, LUS10033610.G, LUS10007779.G, LUS10000065.G, LUS10029837.G, LUS10035050.G, LUS10017886.G

The pathway described above is: CO2 fixation into oxaloacetate (anaplerotic)

Identifier: PWYQT-4429
Synonyms: CO2 fixation into oxaloacetic acid (anaplerotic)
Pathway class: CO2 Fixation
Evidence in the reference record: experimental
References: PMID 12913167

Summary (from the reference record of this pathway):
This anapleurotic pathway replenishes the intermediates of the TCA cycle II (plants and fungi). Whereas in the leaves of C4 and CAM plants, the phosphoenolpyruvate carboxylase catalyzes the primary fixation of atmospheric CO2, in most non-photosynthetic tissues and in the leaves of C3 plants, it is the major anapleurotic enzyme for the replenishement of intermediates of the TCA cycle via oxaloacetate. A number of genes have been identified in Arabidopsis thaliana that are predicted to encore phosphoenolpyruvate carboxylases [PMID 16283377]. However, to date, none of their gene products have been confirmed to catalyze the predicted activity.
